Organism: Jeotgalibaca dankookensis. Proteins placed by automatic annotation (unreviewed entries).

Sub-pathway: (R)-pantoate from 3-methyl-2-oxobutanoate
Step 2 of 2: 2-dehydropantoate 2-reductase (EC 1.1.1.169). Genes: panE (BW727_101615, A0A1S6IR01)
  (R)-pantoate + NADP(+) = 2-dehydropantoate + NADPH + H(+) [RHEA:16233]

Pathway: (R)-pantothenate biosynthesis (cofactor biosynthesis) in Jeotgalibaca dankookensis.
